# Mitogen-activated protein kinase 8 without Magnesium (Mitogen-activated protein kinase 8, Mapk8, UniProt P49185)

Organism: Rattus norvegicus
EC: 2.7.11.24

## Regulation
Dual specificity mitogen-activated protein kinase kinase 4 activates (+) Mitogen-activated protein kinase 8 without Magnesium
Mitogen-activated protein kinase 8 without Magnesium activates (+) FOS,JUN Complex
Dual specificity mitogen-activated protein kinase kinase 4 and Phosphate activates (+) Mitogen-activated protein kinase 8 without Magnesium
Mitogen-activated protein kinase kinase kinase 1 without Magnesium activates (+) Mitogen-activated protein kinase 8 without Magnesium

## Function
Serine/threonine-protein kinase involved in various processes such as cell proliferation, differentiation, migration, transformation and programmed cell death. Extracellular stimuli such as proinflammatory cytokines or physical stress stimulate the stress-activated protein kinase/c-Jun N-terminal kinase (SAP/JNK) signaling pathway. In this cascade, two dual specificity kinases MAP2K4/MKK4 and MAP2K7/MKK7 phosphorylate and activate MAPK8/JNK1. In turn, MAPK8/JNK1 phosphorylates a number of transcription factors, primarily components of AP-1 such as JUN, JDP2 and ATF2 and thus regulates AP-1 transcriptional activity. Phosphorylates the replication licensing factor CDT1, inhibiting the interaction between CDT1 and the histone H4 acetylase HBO1 to replication origins. Loss of this interaction abrogates the acetylation required for replication initiation. Promotes stressed cell apoptosis by phosphorylating key regulatory factors including p53/TP53 and Yes-associates protein YAP1. In T-cells, MAPK8 and MAPK9 are required for polarized differentiation of T-helper cells into Th1 cells. Contributes to the survival of erythroid cells by phosphorylating the antagonist of cell death BAD upon EPO stimulation. Mediates starvation-induced BCL2 phosphorylation, BCL2 dissociation from BECN1, and thus activation of autophagy. Phosphorylates STMN2 and hence regulates microtubule dynamics, controlling neurite elongation in cortical neurons. In the developing brain, through its cytoplasmic activity on STMN2, negatively regulates the rate of exit from multipolar stage and of radial migration from the ventricular zone (By similarity). Phosphorylates several other substrates including heat shock factor protein 4 (HSF4), the deacetylase SIRT1, ELK1, or the E3 ligase ITCH. Phosphorylates the CLOCK-ARNTL/BMAL1 heterodimer and plays a role in the regulation of the circadian clock (By similarity). Phosphorylates the heat shock transcription factor HSF1, suppressing HSF1-induced transcriptional activity (By similarity). Phosphorylates POU5F1, which results in the inhibition of POU5F1's transcriptional activity and enhances its proteosomal degradation (By similarity).